Protein homeostasis > autophagy > nucleation complexes > auxiliary ATG6-stability component TRAF1
Vaccinium macrocarpon, MapMan bin assignment (PLAZA 5.0)

Identifier: 19.3.2.3
Parent bin: Protein homeostasis > autophagy > nucleation complexes

Genes assigned to this bin (2):
- vmacro08439
- vmacro15416
